Organism: Arachidicoccus ginsenosidivorans. Proteins placed by automatic annotation (unreviewed entries).

Sub-pathway: IMP from 5-formamido-1-(5-phospho-D-ribosyl)imidazole-4-carboxamide
Step 1 of 1: IMP cyclohydrolase (EC 3.5.4.10); phosphoribosylaminoimidazolecarboxamide formyltransferase (EC 2.1.2.3). Genes: purH (FSB73_01035, A0A5B8VGA2)
  IMP + H2O = 5-formamido-1-(5-phospho-D-ribosyl)imidazole-4-carboxamide [RHEA:18445]
  (6R)-10-formyltetrahydrofolate + 5-amino-1-(5-phospho-beta-D-ribosyl)imidazole-4-carboxamide = 5-formamido-1-(5-phospho-D-ribosyl)imidazole-4-carboxamide + (6S)-5,6,7,8-tetrahydrofolate [RHEA:22192]

Sub-pathway: N(1)-(5-phospho-D-ribosyl)glycinamide from 5-phospho-alpha-D-ribose 1-diphosphate
Step 2 of 2: phosphoribosylamine--glycine ligase (EC 6.3.4.13). Genes: purD (FSB73_08850, A0A5B8VJN4)
  5-phospho-beta-D-ribosylamine + glycine + ATP = N(1)-(5-phospho-beta-D-ribosyl)glycinamide + ADP + phosphate + H(+) [RHEA:17453]

Sub-pathway: N(2)-formyl-N(1)-(5-phospho-D-ribosyl)glycinamide from N(1)-(5-phospho-D-ribosyl)glycinamide (10-formyl THF route)
Step 1 of 1: phosphoribosylglycinamide formyltransferase 1 (EC 2.1.2.2). Genes: purN (FSB73_10060, A0A5B8VKD3)
  N(1)-(5-phospho-beta-D-ribosyl)glycinamide + (6R)-10-formyltetrahydrofolate = N(2)-formyl-N(1)-(5-phospho-beta-D-ribosyl)glycinamide + (6S)-5,6,7,8-tetrahydrofolate + H(+) [RHEA:15053]

Sub-pathway: 5-amino-1-(5-phospho-D-ribosyl)imidazole from N(2)-formyl-N(1)-(5-phospho-D-ribosyl)glycinamide
Step 1 of 2: phosphoribosylformylglycinamidine synthase (EC 6.3.5.3). Genes: purS (FSB73_06610, A0A5B8VJN3), purL (FSB73_07020, A0A5B8VLH0)
  N(2)-formyl-N(1)-(5-phospho-beta-D-ribosyl)glycinamide + L-glutamine + ATP + H2O = 2-formamido-N(1)-(5-O-phospho-beta-D-ribosyl)acetamidine + L-glutamate + ADP + phosphate + H(+) [RHEA:17129]
Step 1 of 2: phosphoribosylformylglycinamidine synthase (EC 6.3.5.3); glutaminase (EC 3.5.1.2). Genes: purQ (FSB73_04815, A0A5B8VHT6)
  N(2)-formyl-N(1)-(5-phospho-beta-D-ribosyl)glycinamide + L-glutamine + ATP + H2O = 2-formamido-N(1)-(5-O-phospho-beta-D-ribosyl)acetamidine + L-glutamate + ADP + phosphate + H(+) [RHEA:17129]
  L-glutamine + H2O = L-glutamate + NH4(+) [RHEA:15889]
Step 2 of 2: phosphoribosylformylglycinamidine cyclo-ligase (EC 6.3.3.1). Genes: FSB73_14015 (A0A5B8VPM3)
  2-formamido-N(1)-(5-O-phospho-beta-D-ribosyl)acetamidine + ATP = 5-amino-1-(5-phospho-beta-D-ribosyl)imidazole + ADP + phosphate + H(+) [RHEA:23032]

Sub-pathway: 5-amino-1-(5-phospho-D-ribosyl)imidazole-4-carboxylate from 5-amino-1-(5-phospho-D-ribosyl)imidazole (N5-CAIR route)
Step 1 of 2: 5-(carboxyamino)imidazole ribonucleotide synthase (EC 6.3.4.18). Genes: purK (FSB73_06970, A0A5B8VIN1)
  5-amino-1-(5-phospho-beta-D-ribosyl)imidazole + hydrogencarbonate + ATP = 5-carboxyamino-1-(5-phospho-D-ribosyl)imidazole + ADP + phosphate + 2 H(+) [RHEA:19317]

Sub-pathway: 5-amino-1-(5-phospho-D-ribosyl)imidazole-4-carboxamide from 5-amino-1-(5-phospho-D-ribosyl)imidazole-4-carboxylate
Step 1 of 2: phosphoribosylaminoimidazolesuccinocarboxamide synthase (EC 6.3.2.6). Genes: purC (FSB73_10840, A0A5B8VM94)
  5-amino-1-(5-phospho-D-ribosyl)imidazole-4-carboxylate + L-aspartate + ATP = (2S)-2-[5-amino-1-(5-phospho-beta-D-ribosyl)imidazole-4-carboxamido]succinate + ADP + phosphate + 2 H(+) [RHEA:22628]

Pathway: IMP biosynthesis via de novo pathway (purine metabolism) in Arachidicoccus ginsenosidivorans.
